Arginine and proline metabolism in Enterobacter cloacae GGT036
Subsystem of AGORA2 Enterobacter cloacae GGT036, a genome-scale metabolic model of Enterobacter cloacae GGT036, version 2.01. It holds 39 reactions and 45 genes.

1. 5-deoxyadenosine nuclosidase
   5-Deoxyadenosine + H2O -> 5-deoxyribose + Adenine  (cytosol)

2. acetylglutamate kinase, EC 2.7.2.8
   N-acetyl-L-glutamate(2-) + ATP -> N-acetyl-L-gamma-glutamyl phosphate(3-) + ADP  (cytosol)
   Genes: Enterobacter_cloacae_GGT036__.RAST.CDS.4427

3. Trans-aconitate methyltransferase, EC 2.1.1.144
   trans-Aconitate + S-Adenosyl-L-methionine -> E-3-carboxy-2-pentenedioate 6-methyl ester + S-Adenosyl-L-homocysteine  (cytosol)
   Genes: Enterobacter_cloacae_GGT036__.RAST.CDS.2212

4. acetylornithine transaminase, EC 2.6.1.11
   N(2)-acetyl-L-ornithine + 2-Oxoglutarate <-> 2-acetamido-5-oxopentanoate + L-glutamate  (cytosol)
   Genes: Enterobacter_cloacae_GGT036__.RAST.CDS.4202

5. glutamate 5-kinase, EC 2.7.2.11
   ATP + L-glutamate -> ADP + L-Glutamate 5-phosphate  (cytosol)
   Genes: Enterobacter_cloacae_GGT036__.RAST.CDS.888

6. Glutamate-5-semialdehyde dehydrogenase, reversible, EC 1.2.1.41
   L-Glutamate 5-phosphate + H+ + NADPH <-> L-Glutamate 5-semialdehyde + NADP+ + phosphate  (cytosol)
   Genes: Enterobacter_cloacae_GGT036__.RAST.CDS.889

7. Adenosylmethionine Decarboxylase, EC 4.1.1.50
   S-Adenosyl-L-methionine + H+ -> S-Adenosylmethioninamine + CO2  (cytosol)
   Genes: Enterobacter_cloacae_GGT036__.RAST.CDS.768

8. allophanate hydrolase, EC 3.5.1.54
   Allophanate + H2O + 3 H+ -> 2 CO2 + 2 Ammonium  (cytosol)
   Genes: Enterobacter_cloacae_GGT036__.RAST.CDS.2006 or (Enterobacter_cloacae_GGT036__.RAST.CDS.1275 and Enterobacter_cloacae_GGT036__.RAST.CDS.1276)

9. amidase, EC 3.5.1.4
   4-Guanidinobutanamide + H2O -> 4-Guanidinobutanoate + Ammonium  (cytosol)
   Genes: Enterobacter_cloacae_GGT036__.RAST.CDS.868 or Enterobacter_cloacae_GGT036__.RAST.CDS.1222

10. amidase, EC 3.5.1.4
   H2O + 2-Phenylacetamide -> Ammonium + phenylacetate  (cytosol)
   Genes: Enterobacter_cloacae_GGT036__.RAST.CDS.1222 or Enterobacter_cloacae_GGT036__.RAST.CDS.868

11. amidase, EC 3.5.1.4
   Acetamide + H2O -> Acetate + Ammonium  (cytosol)
   Genes: Enterobacter_cloacae_GGT036__.RAST.CDS.868 or Enterobacter_cloacae_GGT036__.RAST.CDS.1222

12. amidase, EC 3.5.1.4
   Acrylamide + H2O -> acrylate + Ammonium  (cytosol)
   Genes: Enterobacter_cloacae_GGT036__.RAST.CDS.868 or Enterobacter_cloacae_GGT036__.RAST.CDS.1222

13. Arginine deiminase, EC 3.5.3.6
   L-arginine + H2O -> L-citrulline + Ammonium  (cytosol)
   Genes: Enterobacter_cloacae_GGT036__.RAST.CDS.3936 or Enterobacter_cloacae_GGT036__.RAST.CDS.507

14. arginine decarboxylase, EC 4.1.1.19
   L-arginine + H+ -> agmatinium(2+) + CO2  (cytosol)
   Genes: Enterobacter_cloacae_GGT036__.RAST.CDS.3754

15. agmatinase, EC 3.5.3.11
   agmatinium(2+) + H2O -> Putrescine + Urea  (cytosol)
   Genes: Enterobacter_cloacae_GGT036__.RAST.CDS.3753

16. Putrescine Transaminase, EC 2.6.1.29
   2-Oxoglutarate + Putrescine -> 4-Aminobutanal + L-glutamate  (cytosol)
   Genes: Enterobacter_cloacae_GGT036__.RAST.CDS.3927

17. urease, EC 3.5.1.5
   H2O + 2 H+ + Urea -> CO2 + 2 Ammonium  (cytosol)
   Genes: (Enterobacter_cloacae_GGT036__.RAST.CDS.3870 and Enterobacter_cloacae_GGT036__.RAST.CDS.3869 and Enterobacter_cloacae_GGT036__.RAST.CDS.3868) or (Enterobacter_cloacae_GGT036__.RAST.CDS.3867 and Enterobacter_cloacae_GGT036__.RAST.CDS.3874 and Enterobacter_cloacae_GGT036__.RAST.CDS.3871 and Enterobacter_cloacae_GGT036__.RAST.CDS.3873)

18. Arginine succinyltransferase, EC 2.3.1.109
   L-arginine + Succinyl-CoA -> CoA + H+ + N2-Succinyl-L-arginine  (cytosol)
   Genes: Enterobacter_cloacae_GGT036__.RAST.CDS.1773

19. Succinylarginine dihydrolase, EC 2.6.1.69
   2 H2O + 2 H+ + N2-Succinyl-L-arginine -> CO2 + 2 Ammonium + N2-Succinyl-L-ornithine  (cytosol)
   Genes: Enterobacter_cloacae_GGT036__.RAST.CDS.1775

20. Succinylornithine transaminase, EC 2.6.1.81
   2-Oxoglutarate + N2-Succinyl-L-ornithine -> L-glutamate + N2-Succinyl-L-glutamate 5-semialdehyde  (cytosol)
   Genes: Enterobacter_cloacae_GGT036__.RAST.CDS.1772

21. Succinylglutamic semialdehyde dehydrogenase, EC 1.2.1.71
   H2O + NAD+ + N2-Succinyl-L-glutamate 5-semialdehyde -> 2 H+ + NADH + N2-Succinyl-L-glutamate  (cytosol)
   Genes: Enterobacter_cloacae_GGT036__.RAST.CDS.1774

22. Succinylglutamate desuccinylase, EC 3.5.1.96
   H2O + N2-Succinyl-L-glutamate -> L-glutamate + Succinate  (cytosol)
   Genes: Enterobacter_cloacae_GGT036__.RAST.CDS.1776

23. Carbamate kinase, EC 2.7.2.2
   ATP + CO2 + Ammonium <-> ADP + Carbamoyl phosphate + 2 H+  (cytosol)
   Genes: Enterobacter_cloacae_GGT036__.RAST.CDS.3512 or Enterobacter_cloacae_GGT036__.RAST.CDS.506

24. L-Erythro-4-Hydroxyglutamate:2-Oxoglutarate Aminotransferase, EC 2.6.1.1
   2-Oxoglutarate + erythro-4-hydroxy-L-glutamate(1-) -> 4-hydroxy-2-oxoglutarate(2-) + L-glutamate  (cytosol)
   Genes: Enterobacter_cloacae_GGT036__.RAST.CDS.1518 or Enterobacter_cloacae_GGT036__.RAST.CDS.578 or Enterobacter_cloacae_GGT036__.RAST.CDS.2148 or Enterobacter_cloacae_GGT036__.RAST.CDS.1060

25. 2-dehydro-3-deoxy-phosphogluconate aldolase, EC 4.1.2.14
   4-hydroxy-2-oxoglutarate(2-) <-> glyoxylate + Pyruvate  (cytosol)
   Genes: (Enterobacter_cloacae_GGT036__.RAST.CDS.489 or Enterobacter_cloacae_GGT036__.RAST.CDS.2770) and Enterobacter_cloacae_GGT036__.RAST.CDS.2770

26. gamma-glutamyl-gamma aminobutyric acid dehydrogenase, EC 1.2.1.-
   gamma-glutamyl-gamma-butyraldehyde + H2O + NADP+ <-> gamma-glutamyl-gamma aminobutyric acid + 2 H+ + NADPH  (cytosol)
   Genes: Enterobacter_cloacae_GGT036__.RAST.CDS.1977

27. Gamma-glutamyl-gamma aminobutyric acid dehydrogenase, NAD, EC 1.2.1.-
   gamma-glutamyl-gamma-butyraldehyde + H2O + NAD+ <-> gamma-glutamyl-gamma aminobutyric acid + 2 H+ + NADH  (cytosol)
   Genes: Enterobacter_cloacae_GGT036__.RAST.CDS.1977

28. methylthioadenosine nucleosidase, EC 3.2.2.16
   5-Methylthioadenosine + H2O -> 5-Methylthio-D-ribose + Adenine  (cytosol)
   Genes: Enterobacter_cloacae_GGT036__.RAST.CDS.806 and Enterobacter_cloacae_GGT036__.RAST.CDS.806

29. 5-methylthioribose kinase, EC 2.7.1.100
   5-Methylthio-D-ribose + ATP -> 5-Methylthio-5-deoxy-D-ribose 1-phosphate + ADP + H+  (cytosol)
   Genes: Enterobacter_cloacae_GGT036__.RAST.CDS.1198

30. 5-Methylthioribose-1-Phosphate Isomerase, EC 5.3.1.23
   5-Methylthio-5-deoxy-D-ribose 1-phosphate <-> 5-Methylthio-5-deoxy-D-ribulose 1-phosphate  (cytosol)
   Genes: Enterobacter_cloacae_GGT036__.RAST.CDS.1199

31. 5-Methylthio-5-Deoxy-D-Ribulose 1-Phosphate Dehydratase, EC 4.2.1.109
   5-Methylthio-5-deoxy-D-ribulose 1-phosphate -> 2,3-diketo-5-methylthio-1-phosphopentane + H2O  (cytosol)
   Genes: Enterobacter_cloacae_GGT036__.RAST.CDS.1203

32. L-ProlineNADP+ 5-oxidoreductase, EC 1.5.1.2
   NADP+ + L-proline <-> 1-Pyrroline-5-carboxylate + 2 H+ + NADPH  (cytosol)
   Genes: Enterobacter_cloacae_GGT036__.RAST.CDS.974

33. L-ProlineNAD+ 5-Oxidoreductase, EC 1.5.1.2, 1.5.99.8
   NAD+ + L-proline -> 1-Pyrroline-5-carboxylate + 2 H+ + NADH  (cytosol)
   Genes: Enterobacter_cloacae_GGT036__.RAST.CDS.974

34. Proline Dehydrogenase, EC 1.5.-.-, 1.5.99.8
   FAD + L-proline -> 1-Pyrroline-5-carboxylate + FADH2 + H+  (cytosol)
   Genes: Enterobacter_cloacae_GGT036__.RAST.CDS.1609

35. Proline dehydrogenase (trans-4-Hydroxy-L-proline), EC 1.5.99.8
   trans-4-hydroxy-L-proline + FAD <-> L-1-Pyrroline-3-hydroxy-5-carboxylate + FADH2 + H+  (cytosol)
   Genes: Enterobacter_cloacae_GGT036__.RAST.CDS.1609

36. Glutathionylspermidine amidase, EC 3.5.1.78
   Glutathionylspermidine + H2O -> Reduced glutathione + Spermidine  (cytosol)
   Genes: Enterobacter_cloacae_GGT036__.RAST.CDS.3799

37. Glutathionylspermidine synthetase, EC 6.3.1.8
   ATP + Reduced glutathione + Spermidine -> ADP + Glutathionylspermidine + H+ + phosphate  (cytosol)
   Genes: Enterobacter_cloacae_GGT036__.RAST.CDS.3799

38. Spermidine acetyltransferase, EC 2.3.1.57
   Acetyl-CoA + Spermidine -> N(1)-acetylspermidinium(2+) + CoA + H+  (cytosol)
   Genes: Enterobacter_cloacae_GGT036__.RAST.CDS.2016

39. Spermidine acetyltransferase (N8), EC 2.3.1.57, 2.6.1.29
   Acetyl-CoA + Spermidine -> CoA + H+ + N(8)-acetylspermidinium(2+)  (cytosol)
   Genes: Enterobacter_cloacae_GGT036__.RAST.CDS.2016